Enzyme classification > EC_1 oxidoreductases > EC_1.18 oxidoreductase acting on iron-sulfur protein as donor
Avicennia marina, MapMan bin assignment (PLAZA 5.0)

Identifier: 50.1.17
Parent bin: Enzyme classification > EC_1 oxidoreductases

Genes assigned to this bin (3):
- MSTRG.23404
- MSTRG.14798
- MSTRG.13270
